One subsystem of 16bestgem Scytosiphon promiscuus MALE, a genome-scale metabolic model of Scytosiphon promiscuus: 4 reactions and 8 genes.

- H+ + 2 pyruvate => (S)-2-acetolactate + CO2 in the cytosol. (S)-2-acetolactate pyruvate-lyase (carboxylating), encoded by S_promiscuus_M_contig3_9207_1.
- (S)-2-acetolactate + NADPH + H+ => (2R)-2,3-dihydroxy-3-methylbutanoate + NADP+ in the cytosol. (R)-2,3-Dihydroxy-3-methylbutanoate:NADP+ oxidoreductase (isomerizing), encoded by (S_promiscuus_M_contig15_3405_1) or (S_promiscuus_M_contig22_6426_1).
- (2R)-2,3-dihydroxy-3-methylbutanoate => 3-methyl-2-oxobutanoate + H2O in the cytosol. (R)-2,3-Dihydroxy-3-methylbutanoate hydro-lyase, encoded by S_promiscuus_M_contig47_13944_1.
- L-valine + 2-oxoglutarate <=> L-glutamate + 3-methyl-2-oxobutanoate in the cytosol. L-Valine:2-oxoglutarate aminotransferase, encoded by (S_promiscuus_M_contig5_14440_1 and S_promiscuus_M_contig5_14449_1) or (S_promiscuus_M_contig5_14450_1) or (S_promiscuus_M_contig8_18279_1) or (S_promiscuus_M_contig5_14449_1) or (S_promiscuus_M_contig5_14440_1).

Subsystem: L-valine biosynthesis